EXOSC8
Organism: Homo sapiens
Evidence: text mining, prediction, high-throughput screens or automatic expansion of pathway diagrams; not curated as such by hand
Identifier: Q96B26
Protein name: Exosome complex component RRP43

Text-mined or predicted regulation:
- Transcription factors without a cited paper, each regulates transcription of EXOSC8: ARID2 [ReMap, DoRothEA confidence D]; CTCF, ETS1, GATA3, STAT1 [PAZAR, DoRothEA confidence D]